RNA biosynthesis > organelle machinery > RNA polymerase activities > plastid-encoded RNA polymerase (PEP) complex > essential co-factor components > component PAP2/TAC2
Setaria italica, MapMan bin assignment (PLAZA 5.0)

Identifier: 15.6.1.2.2.2
Parent bin: RNA biosynthesis > organelle machinery > RNA polymerase activities > plastid-encoded RNA polymerase (PEP) complex > essential co-factor components

Genes assigned to this bin (1):
- Seita.9G030000
